DUMP biosynthesis in Agromyces albus

Class: Pyrimidine metabolism. Proteins placed by automatic annotation (unreviewed entries).

Sub-pathway: dUMP from dCTP
Step 1 of 1: dCTP deaminase (dUMP-forming) (EC 3.5.4.30). Genes: dcd (ESP51_07080, A0A4Q2L1F5)
  dCTP + 2 H2O = dUMP + NH4(+) + diphosphate [RHEA:19205]

Sub-pathway: dUMP from dCTP (dUTP route)
Step 2 of 2: dUTP diphosphatase (EC 3.6.1.23). Genes: dut (ESP51_11885, A0A4Q2KVK6)
  dUTP + H2O = dUMP + diphosphate + H(+) [RHEA:10248]
